Chlorocyclohexane and chlorobenzene degradation - Acidihalobacter ferrooxydans
KEGG pathway afy00361
Organism: Acidihalobacter ferrooxydans (Prokaryotes > Bacteria > other Gammaproteobacteria > Acidihalobacter)
Projected from a reference pathway through KEGG orthologs, so not all of it need apply to this organism.
Class: Metabolism > Xenobiotics biodegradation and metabolism

## Reactions
2,5-Dichloro-carboxymethylenebut-2-en-4-olide => 2,5-Dichloro-4-oxohex-2-enedioate. 2,5-Dichloro-carboxymethylenebut-2-en-4-olide + H2O <=> 2,5-Dichloro-4-oxohex-2-enedioate (R06835, EC 3.1.1.45). Catalysed by carboxymethylenebutenolidase: BW247_11795.
cis-2-Chloro-4-carboxymethylenebut-2-en-1,4-olide => 2-Chloromaleylacetate. cis-2-Chloro-4-carboxymethylenebut-2-en-1,4-olide + H2O <=> 2-Chloromaleylacetate (R05511, EC 3.1.1.45). Catalysed by carboxymethylenebutenolidase: BW247_11795.
trans-4-Carboxymethylenebut-2-en-4-olide => 2-Maleylacetate. trans-4-Carboxymethylenebut-2-en-4-olide + H2O <=> 2-Maleylacetate (R06838, EC 3.1.1.45). Catalysed by carboxymethylenebutenolidase: BW247_11795.
cis-4-Carboxymethylenebut-2-en-4-olide => 2-Maleylacetate. cis-4-Carboxymethylenebut-2-en-4-olide + H2O <=> 2-Maleylacetate (R03893, EC 3.1.1.45). Catalysed by carboxymethylenebutenolidase: BW247_11795.
Protoanemonin => cis-Acetylacrylate. Protoanemonin + H2O <=> cis-Acetylacrylate (R05510, EC 3.1.1.45). Catalysed by carboxymethylenebutenolidase: BW247_11795.
2,3,5-Trichlorodienelactone => 2,3,5-Trichloromaleylacetate. 2,3,5-Trichlorodienelactone + H2O <=> 2,3,5-Trichloromaleylacetate (R09136, EC 3.1.1.45). Catalysed by carboxymethylenebutenolidase: BW247_11795.
